One subsystem of Gut microbiome atlas model msp_0770, a genome-scale metabolic model of unclassified Lachnoclostridium (metagenomic species pangenome msp_0770): 16 reactions.
The model file names no subsystems; reactions are grouped by the subsystem or pathway that their identifiers have in BiGG, VMH, KEGG or MetaCyc, so a group may be only a fragment of its pathway.

- 2 NAD + CoA + Mevalonic acid <=> 2 NADH + 2 H+ + HMG-CoA in the cytosol. (R)-Mevalonate:NAD+ oxidoreductase (CoA-acetylating) (EC 1.1.1.88), no gene assigned.
- ATP + 5-phosphomevalonate <=> ADP + 5-diphosphomevalonate in the cytosol. ATP:(R)-5-phosphomevalonate phosphotransferase (EC 2.7.4.2), no gene assigned.
- ATP + 5-diphosphomevalonate => ADP + Phosphate + CO2 + Isopentenyldiphosphate in the cytosol. ATP:(R)-5-diphosphomevalonate carboxy-lyase (dehydrating) (EC 4.1.1.33), no gene assigned.
- Isopentenyldiphosphate <=> DMAPP in the cytosol. Isopentenyl-diphosphate delta3-delta2-isomerase (EC 5.3.3.2), no gene assigned.
- Isopentenyldiphosphate + DMAPP => PPi + Geranyldiphosphate in the cytosol. Dimethylallyl-diphosphate:isopentenyl-diphosphate (EC 2.5.1.1, 2.5.1.10, 2.5.1.29), no gene assigned.
- Isopentenyldiphosphate + Geranyldiphosphate => PPi + Farnesyldiphosphate in the cytosol. Geranyl-diphosphate:isopentenyl-diphosphate geranyltrans-transferase (EC 2.5.1.1, 2.5.1.10, 2.5.1.29), no gene assigned.
- Isopentenyldiphosphate + Farnesyldiphosphate => PPi + Geranylgeranyl diphosphate in the cytosol. trans,trans-Farnesyl-diphosphate:isopentenyl-diphosphate (EC 2.5.1.29), no gene assigned.
- 7 Isopentenyldiphosphate + Farnesyldiphosphate => 7 PPi + all trans Decaprenyl diphosphate in the cytosol. decaprenyl synthase (EC 2.5.1.91), no gene assigned.
- 7 Isopentenyldiphosphate + trans,trans,cis-Geranylgeranyl diphosphate => 7 PPi + Bactoprenyl diphosphate in the cytosol. di-trans,poly-cis-Decaprenyl-diphosphate:isopentenyl-diphosphate (EC 2.5.1.31), no gene assigned.
- CTP + 2-C-methyl-D-erythritol4-phosphate <=> PPi + 4--cytidine5-diphospho-2-C-methyl-D-erythritol in the cytosol. CTP: 2-C-Methyl-D-erythritol 4-phosphate cytidylyltransferase (EC 2.7.7.60), no gene assigned.
- ATP + 4--cytidine5-diphospho-2-C-methyl-D-erythritol <=> ADP + 2-phospho-4--cytidine5-diphospho-2-C-methyl-D-erythritol in the cytosol. ATP: 4-(Cytidine 5'-diphospho)-2-C-methyl-D-erythritol (EC 2.7.1.148), no gene assigned.
- CMP + 2-C-methyl-D-erythritol2-4-cyclodiphosphate => 2-phospho-4--cytidine5-diphospho-2-C-methyl-D-erythritol in the cytosol. 2-Phospho-4-(cytidine 5'-diphospho)-2-C-methyl-D-erythritol (EC 4.6.1.12), no gene assigned.
- NADP + 2-C-methyl-D-erythritol4-phosphate <=> NADPH + H+ + 1-deoxy-D-xylulose5-phosphate in the cytosol. 1-Deoxy-D-xylulose-5-phosphate isomeroreductase (EC 1.1.1.267), no gene assigned.
- 2-C-methyl-D-erythritol2-4-cyclodiphosphate + 2 Reducedferredoxin <=> H2O + 1-Hydroxy-2-methyl-2-butenyl 4-diphosphate + 2 Oxidizedferredoxin in the cytosol. (E)-4-hydroxy-3-methylbut-2-en-1-yl-diphosphate:oxidized ferredoxinoxidoreductase (hydrating) (EC 1.17.7.1), no gene assigned.
- NADPH + H+ + 1-Hydroxy-2-methyl-2-butenyl 4-diphosphate => H2O + NADP + Isopentenyldiphosphate in the cytosol. isopentenyl-diphosphate:NAD(P)+ oxidoreductase (EC 1.17.1.2), no gene assigned.
- NADH + H+ + 1-Hydroxy-2-methyl-2-butenyl 4-diphosphate => H2O + NAD + DMAPP in the cytosol. 1-hydroxy-2-methyl-2-(E)-butenyl 4-diphosphate reductase (dmpp) (EC 1.17.1.2), no gene assigned.

Subsystem: Terpenoid backbone biosynthesis